Organism: Aspergillus welwitschiae. Proteins placed by automatic annotation (unreviewed entries).

Sub-pathway: acetoacetate and fumarate from L-phenylalanine
Step 6 of 6: fumarylacetoacetase (EC 3.7.1.2). Genes: BDQ94DRAFT_178484 (A0A3F3Q4R3), BDQ94DRAFT_138091 (A0A3F3QBT9), BDQ94DRAFT_165340 (A0A3F3QK73)
  4-fumarylacetoacetate + H2O = acetoacetate + fumarate + H(+) [RHEA:10244]

Not placed at a step:
Other members. Genes: BDQ94DRAFT_159752 (A0A3F3Q280), BDQ94DRAFT_169715 (A0A3F3Q4Q1), BDQ94DRAFT_138088 (A0A3F3QBG3), BDQ94DRAFT_167601 (A0A3F3QCE8), BDQ94DRAFT_184734 (A0A3F3QCQ5)

Pathway: L-phenylalanine degradation (amino-acid degradation) in Aspergillus welwitschiae.
